7-cyano-7-deazaguanine biosynthesis in Sphingorhabdus profundilacus

Class: Purine metabolism. Proteins placed by automatic annotation (unreviewed entries).

Member: 7-carboxy-7-deazaguanine synthase (EC 4.3.99.3). Genes: queE (EUU23_01140, A0A6I4LWX6)
  6-carboxy-5,6,7,8-tetrahydropterin + H(+) = 7-carboxy-7-carbaguanine + NH4(+) [RHEA:27974]
Member: 7-cyano-7-deazaguanine synthase (EC 6.3.4.20). Genes: queC (EUU23_01135, A0A6I4LVR9)
  7-carboxy-7-carbaguanine + NH4(+) + 2 ATP = 7-cyano-7-carbaguanine + 2 AMP + 2 diphosphate + 2 H(+) [RHEA:27982]
